Organism: Sutterella megalosphaeroides. Proteins placed by automatic annotation (unreviewed entries).

Sub-pathway: isopentenyl diphosphate from 1-deoxy-D-xylulose 5-phosphate
Step 1 of 6: 1-deoxy-D-xylulose-5-phosphate reductoisomerase (EC 1.1.1.267). Genes: dxr (SUTMEG_08140, A0A2Z6I8Y3)
  2-C-methyl-D-erythritol 4-phosphate + NADP(+) = 1-deoxy-D-xylulose 5-phosphate + NADPH + H(+) [RHEA:13717]
Step 3 of 6: 4-(cytidine 5'-diphospho)-2-C-methyl-D-erythritol kinase (EC 2.7.1.148). Genes: ispE (SUTMEG_00980, A0A2Z6I9D7)
  4-CDP-2-C-methyl-D-erythritol + ATP = 4-CDP-2-C-methyl-D-erythritol 2-phosphate + ADP + H(+) [RHEA:18437]
Step 4 of 6: 2-C-methyl-D-erythritol 2,4-cyclodiphosphate synthase (EC 4.6.1.12); 2-C-methyl-D-erythritol 4-phosphate cytidylyltransferase (EC 2.7.7.60). Genes: ispDF (SUTMEG_07090, A0A2Z6ICK8)
  4-CDP-2-C-methyl-D-erythritol 2-phosphate = 2-C-methyl-D-erythritol 2,4-cyclic diphosphate + CMP [RHEA:23864]
  2-C-methyl-D-erythritol 4-phosphate + CTP + H(+) = 4-CDP-2-C-methyl-D-erythritol + diphosphate [RHEA:13429]
Step 5 of 6: (E)-4-hydroxy-3-methylbut-2-enyl-diphosphate synthase (flavodoxin) (EC 1.17.7.3). Genes: ispG (SUTMEG_19560, A0A2Z6IBU7)
  (2E)-4-hydroxy-3-methylbut-2-enyl diphosphate + oxidized [flavodoxin] + H2O + 2 H(+) = 2-C-methyl-D-erythritol 2,4-cyclic diphosphate + reduced [flavodoxin] [RHEA:43604]
Step 6 of 6: 4-hydroxy-3-methylbut-2-enyl diphosphate reductase (EC 1.17.7.4). Genes: ispH (SUTMEG_05790, A0A2Z6IC96)
  isopentenyl diphosphate + 2 oxidized [2Fe-2S]-[ferredoxin] + H2O = (2E)-4-hydroxy-3-methylbut-2-enyl diphosphate + 2 reduced [2Fe-2S]-[ferredoxin] + 2 H(+) [RHEA:24488]
  dimethylallyl diphosphate + 2 oxidized [2Fe-2S]-[ferredoxin] + H2O = (2E)-4-hydroxy-3-methylbut-2-enyl diphosphate + 2 reduced [2Fe-2S]-[ferredoxin] + 2 H(+) [RHEA:24825]

Pathway: isopentenyl diphosphate biosynthesis via DXP pathway (isoprenoid biosynthesis) in Sutterella megalosphaeroides.
